# Protein translocation > nucleus > nucleocytoplasmic transport > Ran-activation accessory protein (RanBP1)

Organism: Lotus japonicus
Source: MapMan bin assignment (PLAZA 5.0)

Genes assigned to this bin (2):
- Lj2g0010475
- Lj5g0024818

Identifier: 23.5.1.5
Parent bin: Protein translocation > nucleus > nucleocytoplasmic transport
